MapMan bin: Cytoskeleton organisation > cytoskeleton-plasma membrane-cell wall interface
Species: Arabidopsis thaliana
Database: MapMan bin assignment (MapMan store resource 532)
Identifier: 20.6
Parent bin: Cytoskeleton organisation
Child terms with annotated genes: Cytoskeleton organisation > cytoskeleton-plasma membrane-cell wall interface > integrin-like protein (AT14a) (10); Cytoskeleton organisation > cytoskeleton-plasma membrane-cell wall interface > regulatory protein (IQD13) of microtubule-plasma membrane linkage (2)

Cytoskeleton organisation > cytoskeleton-plasma membrane-cell wall interface > integrin-like protein (AT14a) (10):
AT14A AT2G18630 AT3G28270 AT3G28310 AT3G28320 AT4G34320 AT4G34330 AT5G66660 AT5G66670 AT5G66675

Cytoskeleton organisation > cytoskeleton-plasma membrane-cell wall interface > regulatory protein (IQD13) of microtubule-plasma membrane linkage (2):
IQD13 IQD14
